Klhl28
Organism: Rattus norvegicus (translated from human by orthology)
Identifier: D4AC05

Regulation collected from pathway and interaction resources:
1. Myc (Myc proto-oncogene protein) inhibits Klhl28 [SPIKE; PMID 17093053]
2. Foxp3 regulates transcription of Klhl28 [HTRIdb; PMID 20554955]